Organism: Cucumis sativus
Source: MapMan bin assignment (MapMan store resource 536)

COMPASS trimethylation complex (5):
csav3_1g042960, csav3_5g035020, csav3_6g044600, csav3_7g028040, csav3_6g047060

Class-I methyltransferase activities (20):
csav3_1g030800, csav3_1g031670, csav3_2g002420, csav3_2g008450, csav3_2g012280, csav3_2g016440, csav3_2g030190, csav3_3g002420, csav3_3g010230, csav3_3g022910, csav3_3g044030, csav3_4g001250, csav3_4g004260, csav3_4g009690, csav3_5g004840, csav3_5g028700, csav3_6g044170, csav3_7g025060, csav3_7g034920, csav3_ung229030

Class-II methyltransferase (4):
csav3_2g011820, csav3_1g029250, csav3_6g034050, csav3_6g005070

Class-III methyltransferase (5):
csav3_3g019960, csav3_6g003090, csav3_6g007140, csav3_6g035990, csav3_7g003880

Class-IV methyltransferase (2):
csav3_2g018160, csav3_5g000290

Class-V methyltransferase (4):
csav3_6g042640, csav3_3g040650, csav3_2g009930, csav3_6g007420

Class-VI methyltransferase (5):
csav3_2g035180, csav3_3g038540, csav3_5g023260, csav3_5g032950, csav3_7g005580

H3K9 (2):
csav3_3g002320, csav3_3g027790

H3K36 (4):
csav3_3g038920 csav3_7g031410 csav3_1g042390 csav3_6g034050

MapMan bin: Chromatin organisation > post-translational histone modification > histone methylation > lysine methylation
Identifier: 12.3.1.1
Parent bin: Chromatin organisation > post-translational histone modification > histone methylation
Child terms with annotated genes: Chromatin organisation > post-translational histone modification > histone methylation > lysine methylation > COMPASS histone trimethylation complex (5); Chromatin organisation > post-translational histone modification > histone methylation > lysine methylation > class-I histone methyltransferase activities (20); Chromatin organisation > post-translational histone modification > histone methylation > lysine methylation > class-II histone methyltransferase (ASH) (4); Chromatin organisation > post-translational histone modification > histone methylation > lysine methylation > class-III histone methyltransferase (Trx) (5); Chromatin organisation > post-translational histone modification > histone methylation > lysine methylation > class-IV histone methyltransferase (ATXR5/6) (2); Chromatin organisation > post-translational histone modification > histone methylation > lysine methylation > class-V histone methyltransferase (Suv) (4); Chromatin organisation > post-translational histone modification > histone methylation > lysine methylation > class-VI histone methyltransferase (SMYD) (5); Chromatin organisation > post-translational histone modification > histone methylation > lysine methylation > histone H3K9 methylation (2); Chromatin organisation > post-translational histone modification > histone methylation > lysine methylation > histone H3K36 methylation (4)
